Pathway: Folate transport and metabolism - Wallemia mellicola
KEGG pathway wse04981
Organism: Wallemia mellicola (Eukaryotes > Fungi > Basidiomycetes > Wallemiomycetes)
Derived from the reference map by orthology, which does not show that the pathway is active here.
Only part of this genome's gene assignments is listed here.
Class: Organismal Systems > Digestive system

Genes:
* WALSEDRAFT_18824: hypothetical protein [K00287; EC 1.5.1.3]
* WALSEDRAFT_31760: FTHFS-domain-containing protein [K00288; EC 1.5.1.5, 3.5.4.9, 6.3.4.3]
* WALSEDRAFT_59436: Homocysteine S-methyltransferase [K00547; EC 2.1.1.10]
* WALSEDRAFT_40970: thymidylate synthase [K00560; EC 2.1.1.45]
* WALSEDRAFT_33391: glycine hydroxymethyltransferase [K00600; EC 2.1.2.1]
* WALSEDRAFT_59178: FolC bifunctional protein [K01930; EC 6.3.2.17]
* WALSEDRAFT_60538: 5-formyltetrahydrofolate cyclo-ligase [K01934; EC 6.3.3.2]
* WALSEDRAFT_32893: hypothetical protein [K05665; EC 7.6.2.3]
* WALSEDRAFT_61439: P-loop containing nucleoside triphosphate hydrolase protein [K05665; EC 7.6.2.3]
* WALSEDRAFT_37442: methylenetetrahydrofolate reductase [K25004; EC 1.5.1.53]
* WALSEDRAFT_66783: methylenetetrahydrofolate reduct [K25004; EC 1.5.1.53]
